Pathway: Selenocompound metabolism - Galbibacter sp. BG1
KEGG pathway gaa00450
Organism: Galbibacter sp. BG1 (Prokaryotes > Bacteria > Bacteroidota > Galbibacter)
The steps and any description are KEGG's general ones. This genome's genes are matched to them by orthology.
Only part of this genome's gene assignments is listed here.
Class: Metabolism > Metabolism of other amino acids

Reactions:
L-Selenocysteine => L-Alanine + Hydrogen selenide. L-Selenocysteine + Reduced acceptor <=> Hydrogen selenide + L-Alanine + Acceptor (R03599, EC 4.4.1.16). Catalysed by cysteine desulfurase / selenocysteine lyase: HX109_05770.
Selenate => Adenylyl selenate. ATP + Selenate <=> Diphosphate + Adenylyl selenate (R04929, EC 2.7.7.4). Catalysed by sulfate adenylyltransferase subunit 1: cysN (HX109_12560); sulfate adenylyltransferase subunit 2: HX109_12550.
Se-Methyl-L-selenocysteine => Methaneselenol. Se-Methyl-L-selenocysteine + H2O <=> Pyruvate + Ammonia + Methaneselenol (R09366, EC 4.4.1.1). Catalysed by cystathionine gamma-lyase: HX109_07175.
L-Selenocystathionine => Selenohomocysteine. L-Selenocystathionine + H2O <=> Selenohomocysteine + Ammonia + Pyruvate (R04941, EC 4.4.1.13). Catalysed by cysteine-S-conjugate beta-lyase: HX109_15555.
Selenohomocysteine => L-Selenomethionine. Selenohomocysteine + 5-Methyltetrahydropteroyltri-L-glutamate <=> L-Selenomethionine + Tetrahydropteroyltri-L-glutamate (R09365, EC 2.1.1.13, 2.1.1.14). Catalysed by 5-methyltetrahydrofolate--homocysteine methyltransferase: HX109_09435, metH (HX109_09440); 5-methyltetrahydropteroyltriglutamate--homocysteine methyltransferase: metE (HX109_10345).
L-Selenomethionine => Methaneselenol. L-Selenomethionine + H2O <=> Methaneselenol + Ammonia + 2-Oxobutanoate (R04770, EC 4.4.1.1, 4.4.1.11). Catalysed by cystathionine gamma-lyase: HX109_07175; methionine-gamma-lyase: HX109_13310.
L-Selenomethionine => Selenomethionyl-tRNA(Met). ATP + L-Selenomethionine + tRNA(Met) <=> AMP + Diphosphate + Selenomethionyl-tRNA(Met) (R04773, EC 6.1.1.10). Catalysed by methionyl-tRNA synthetase: metG (HX109_03955).
Selenite => Hydrogen selenide. Hydrogen selenide + 3 NADP+ + 3 H2O <=> Selenite + 3 NADPH + 5 H+ (R03596, EC 1.8.1.9). Catalysed by thioredoxin reductase (NADPH): HX109_00270, HX109_03635, HX109_09425, trxB (HX109_15275).
Methylselenic acid => Methaneselenol. 2 NADPH + 2 H+ + Methylselenic acid <=> 2 NADP+ + 2 H2O + Methaneselenol (R09372, EC 1.8.1.9). Catalysed by thioredoxin reductase (NADPH): HX109_00270, HX109_03635, HX109_09425, trxB.
